A KEGG organism pathway
Organism: Akkermansia glycaniphila (Prokaryotes > Bacteria > Verrucomicrobiota > Akkermansia)
Derived from the reference map by orthology, which does not show that the pathway is active here.

## Genes
  PYTT_0788: rna polymerase sigma factor region 2 [K03086]
  PYTT_2553: rpon sigma: rna polymerase sigma-54 factor [K03092]

This pathway is Flagellar assembly - Akkermansia glycaniphila.
KEGG pathway agl02040
Class: Cellular Processes > Cell motility
